Organism: Panicum virgatum
Source: PlantRegMap (part 4 of 11)

Genes with the motif in their promoter, continued:
Pavir.3KG346000 Pavir.3KG346100 Pavir.3KG346500 Pavir.3KG347200 Pavir.3KG347300 Pavir.3KG347900 Pavir.3KG351700 Pavir.3KG352900 Pavir.3KG353900 Pavir.3KG354700 Pavir.3KG355200 Pavir.3KG355500 Pavir.3KG356100 Pavir.3KG356200 Pavir.3KG357000 Pavir.3KG357100 Pavir.3KG357600 Pavir.3KG358900 Pavir.3KG359700 Pavir.3KG359800 Pavir.3KG360200 Pavir.3KG360700 Pavir.3KG361200 Pavir.3KG362000 Pavir.3KG363000
Pavir.3KG363300 Pavir.3KG363700 Pavir.3KG363900 Pavir.3KG364000 Pavir.3KG364300 Pavir.3KG366000 Pavir.3KG366300 Pavir.3KG366400 Pavir.3KG366600 Pavir.3KG367300 Pavir.3KG367400 Pavir.3KG367800 Pavir.3KG368100 Pavir.3KG368600 Pavir.3KG369600 Pavir.3KG369700 Pavir.3KG369800 Pavir.3KG369900 Pavir.3KG370600 Pavir.3KG370900 Pavir.3KG371100 Pavir.3KG371600 Pavir.3KG373000 Pavir.3KG375100 Pavir.3KG375500
Pavir.3KG375600 Pavir.3KG375700 Pavir.3KG376000 Pavir.3KG376100 Pavir.3KG376400 Pavir.3KG377100 Pavir.3KG377300 Pavir.3KG377700 Pavir.3KG379100 Pavir.3KG380000 Pavir.3KG381500 Pavir.3KG381900 Pavir.3KG382000 Pavir.3KG382700 Pavir.3KG383400 Pavir.3KG383700 Pavir.3KG385800 Pavir.3KG385900 Pavir.3KG388800 Pavir.3KG389400 Pavir.3KG389800 Pavir.3KG389900 Pavir.3KG390200 Pavir.3KG391300 Pavir.3KG392100
Pavir.3KG392900 Pavir.3KG393700 Pavir.3KG394000 Pavir.3KG394200 Pavir.3KG394600 Pavir.3KG394800 Pavir.3KG396100 Pavir.3KG396900 Pavir.3KG397400 Pavir.3KG397600 Pavir.3KG397900 Pavir.3KG399700 Pavir.3KG400500 Pavir.3KG400900 Pavir.3KG401700 Pavir.3KG401800 Pavir.3KG402400 Pavir.3KG402500 Pavir.3KG403300 Pavir.3KG403400 Pavir.3KG403600 Pavir.3KG403800 Pavir.3KG404000 Pavir.3KG404300 Pavir.3KG404700
Pavir.3KG404900 Pavir.3KG405200 Pavir.3KG405900 Pavir.3KG407000 Pavir.3KG408100 Pavir.3KG408300 Pavir.3KG409200 Pavir.3KG409800 Pavir.3KG410200 Pavir.3KG411100 Pavir.3KG411300 Pavir.3KG412100 Pavir.3KG412400 Pavir.3KG412500 Pavir.3KG414100 Pavir.3KG416000 Pavir.3KG417300 Pavir.3KG417900 Pavir.3KG418000 Pavir.3KG418700 Pavir.3KG419000 Pavir.3KG419300 Pavir.3KG419700 Pavir.3KG423200 Pavir.3KG423500
Pavir.3KG423600 Pavir.3KG424300 Pavir.3KG424400 Pavir.3KG424500 Pavir.3KG424600 Pavir.3KG424900 Pavir.3KG425000 Pavir.3KG426600 Pavir.3KG428000 Pavir.3KG428400 Pavir.3KG429000 Pavir.3KG430300 Pavir.3KG430400 Pavir.3KG430500 Pavir.3KG430800 Pavir.3KG430900 Pavir.3KG431100 Pavir.3KG431300 Pavir.3KG431700 Pavir.3KG432700 Pavir.3KG433700 Pavir.3KG433900 Pavir.3KG434400 Pavir.3KG434600 Pavir.3KG435500
Pavir.3KG436200 Pavir.3KG436400 Pavir.3KG436800 Pavir.3KG437000 Pavir.3KG437400 Pavir.3KG438600 Pavir.3KG438700 Pavir.3KG438900 Pavir.3KG440100 Pavir.3KG440400 Pavir.3KG441100 Pavir.3KG441700 Pavir.3KG442100 Pavir.3KG442900 Pavir.3KG443100 Pavir.3KG443300 Pavir.3KG443400 Pavir.3KG443800 Pavir.3KG444000 Pavir.3KG445000 Pavir.3KG445800 Pavir.3KG446400 Pavir.3KG446800 Pavir.3KG447000 Pavir.3KG447600
Pavir.3KG447700 Pavir.3KG447900 Pavir.3KG448300 Pavir.3KG448400 Pavir.3KG448700 Pavir.3KG449000 Pavir.3KG449100 Pavir.3KG449400 Pavir.3KG450100 Pavir.3KG450700 Pavir.3KG450800 Pavir.3KG450900 Pavir.3KG451700 Pavir.3KG452100 Pavir.3KG452300 Pavir.3KG452400 Pavir.3KG453000 Pavir.3KG453100 Pavir.3KG453800 Pavir.3KG453900 Pavir.3KG454100 Pavir.3KG454200 Pavir.3KG454700 Pavir.3KG454900 Pavir.3KG455500
Pavir.3KG456000 Pavir.3KG456400 Pavir.3KG457300 Pavir.3KG457800 Pavir.3KG457900 Pavir.3KG458100 Pavir.3KG458500 Pavir.3KG458600 Pavir.3KG458800 Pavir.3KG459400 Pavir.3KG459500 Pavir.3KG460000 Pavir.3KG460300 Pavir.3KG460500 Pavir.3KG460600 Pavir.3KG460800 Pavir.3KG461000 Pavir.3KG461300 Pavir.3KG461600 Pavir.3KG461800 Pavir.3KG462800 Pavir.3KG463500 Pavir.3KG463900 Pavir.3KG464800 Pavir.3KG464900
Pavir.3KG466500 Pavir.3KG467100 Pavir.3KG467300 Pavir.3KG468900 Pavir.3KG469000 Pavir.3KG471800 Pavir.3KG472100 Pavir.3KG472400 Pavir.3KG472700 Pavir.3KG473400 Pavir.3KG473900 Pavir.3KG474800 Pavir.3KG475700 Pavir.3KG476500 Pavir.3KG476600 Pavir.3KG477100 Pavir.3KG477200 Pavir.3KG477500 Pavir.3KG478300 Pavir.3KG478400 Pavir.3KG479300 Pavir.3KG479500 Pavir.3KG479600 Pavir.3KG479800 Pavir.3KG480400
Pavir.3KG480800 Pavir.3KG481000 Pavir.3KG481900 Pavir.3KG483000 Pavir.3KG483100 Pavir.3KG483200 Pavir.3KG483700 Pavir.3KG484300 Pavir.3KG485300 Pavir.3KG485500 Pavir.3KG486500 Pavir.3KG486600 Pavir.3KG487000 Pavir.3KG487300 Pavir.3KG487700 Pavir.3KG488000 Pavir.3KG488100 Pavir.3KG489900 Pavir.3KG490200 Pavir.3KG490500 Pavir.3KG490700 Pavir.3KG491100 Pavir.3KG491800 Pavir.3KG492400 Pavir.3KG492500
Pavir.3KG493200 Pavir.3KG493500 Pavir.3KG493600 Pavir.3KG493700 Pavir.3KG494200 Pavir.3KG494700 Pavir.3KG495400 Pavir.3KG496100 Pavir.3KG496500 Pavir.3KG497100 Pavir.3KG497600 Pavir.3KG498800 Pavir.3KG499200 Pavir.3KG499700 Pavir.3KG499800 Pavir.3KG503200 Pavir.3KG503300 Pavir.3KG504400 Pavir.3KG504700 Pavir.3KG505900 Pavir.3KG506400 Pavir.3KG507000 Pavir.3KG507100 Pavir.3KG507400 Pavir.3KG507800
Pavir.3KG508600 Pavir.3KG508800 Pavir.3KG510200 Pavir.3KG510500 Pavir.3KG512200 Pavir.3KG512700 Pavir.3KG512800 Pavir.3KG513200 Pavir.3KG513400 Pavir.3KG513500 Pavir.3KG513700 Pavir.3KG513800 Pavir.3KG514000 Pavir.3KG514200 Pavir.3KG514600 Pavir.3KG514800 Pavir.3KG515000 Pavir.3KG515200 Pavir.3KG516100 Pavir.3KG516900 Pavir.3KG517600 Pavir.3KG518100 Pavir.3KG520100 Pavir.3KG520400 Pavir.3KG520500
Pavir.3KG520700 Pavir.3KG522100 Pavir.3KG522200 Pavir.3KG524000 Pavir.3KG524100 Pavir.3KG524500 Pavir.3KG524800 Pavir.3KG525200 Pavir.3KG525300 Pavir.3KG525700 Pavir.3KG525900 Pavir.3KG526000 Pavir.3KG526400 Pavir.3KG526600 Pavir.3KG527100 Pavir.3KG527200 Pavir.3KG527600 Pavir.3KG528300 Pavir.3KG528400 Pavir.3KG529000 Pavir.3KG529600 Pavir.3KG529800 Pavir.3KG529900 Pavir.3KG530200 Pavir.3KG530300
Pavir.3KG531000 Pavir.3KG531100 Pavir.3KG531500 Pavir.3KG532400 Pavir.3KG532900 Pavir.3KG533500 Pavir.3KG533900 Pavir.3KG535500 Pavir.3KG536600 Pavir.3KG537000 Pavir.3KG537400 Pavir.3KG537500 Pavir.3KG537700 Pavir.3KG537800 Pavir.3KG538000 Pavir.3KG538200 Pavir.3KG538400 Pavir.3KG538500 Pavir.3KG538700 Pavir.3KG539900 Pavir.3KG540700 Pavir.3KG540800 Pavir.3KG541400 Pavir.3KG541700 Pavir.3KG542300
Pavir.3KG542500 Pavir.3KG542600 Pavir.3KG542800 Pavir.3KG543000 Pavir.3KG543400 Pavir.3KG543500 Pavir.3KG543800 Pavir.3KG543900 Pavir.3KG544000 Pavir.3KG544100 Pavir.3KG545000 Pavir.3KG545100 Pavir.3KG546200 Pavir.3KG546600 Pavir.3KG546700 Pavir.3KG546800 Pavir.3KG547400 Pavir.3KG547600 Pavir.3KG548600 Pavir.3KG548900 Pavir.3KG549100 Pavir.3KG549600 Pavir.3KG549700 Pavir.3KG550300 Pavir.3KG551000
Pavir.3KG551900 Pavir.3KG552000 Pavir.3KG552100 Pavir.3KG554200 Pavir.3KG554500 Pavir.3KG554800 Pavir.3KG554900 Pavir.3KG555700 Pavir.3KG556200 Pavir.3KG556600 Pavir.3KG557100 Pavir.3KG557400 Pavir.3KG558700 Pavir.3KG558900 Pavir.3KG559400 Pavir.3KG559500 Pavir.3KG559600 Pavir.3KG559700 Pavir.3KG560400 Pavir.3KG560600 Pavir.3KG560800 Pavir.3KG561600 Pavir.3KG562200 Pavir.3KG562400 Pavir.3KG562500
Pavir.3KG562700 Pavir.3KG563100 Pavir.3KG563300 Pavir.3KG563800 Pavir.3KG564000 Pavir.3KG564200 Pavir.3KG566000 Pavir.3KG566400 Pavir.3KG566500 Pavir.3KG567700 Pavir.3KG567800 Pavir.3KG567900 Pavir.3KG568000 Pavir.3KG570700 Pavir.3KG570800 Pavir.3KG571300 Pavir.3KG571600 Pavir.3KG571700 Pavir.3KG572900 Pavir.3KG573200 Pavir.3KG573700 Pavir.3KG573800 Pavir.3KG573900 Pavir.3KG574200 Pavir.3KG574400
Pavir.3KG575200 Pavir.3KG575300 Pavir.3KG576200 Pavir.3KG576500 Pavir.3KG576700 Pavir.3KG577000 Pavir.3NG002000 Pavir.3NG002600 Pavir.3NG003100 Pavir.3NG004800 Pavir.3NG005200 Pavir.3NG005300 Pavir.3NG005800 Pavir.3NG006500 Pavir.3NG007200 Pavir.3NG007700 Pavir.3NG009100 Pavir.3NG009600 Pavir.3NG009800 Pavir.3NG011000 Pavir.3NG011900 Pavir.3NG013700 Pavir.3NG015400 Pavir.3NG015800 Pavir.3NG016000
Pavir.3NG016700 Pavir.3NG017100 Pavir.3NG017500 Pavir.3NG019000 Pavir.3NG019300 Pavir.3NG019700 Pavir.3NG020900 Pavir.3NG021000 Pavir.3NG021700 Pavir.3NG022100 Pavir.3NG022900 Pavir.3NG023200 Pavir.3NG023300 Pavir.3NG025000 Pavir.3NG025900 Pavir.3NG026800 Pavir.3NG027100 Pavir.3NG027400 Pavir.3NG028200 Pavir.3NG028600 Pavir.3NG031400 Pavir.3NG031700 Pavir.3NG034800 Pavir.3NG035100 Pavir.3NG035300
Pavir.3NG036000 Pavir.3NG036200 Pavir.3NG036400 Pavir.3NG036800 Pavir.3NG037000 Pavir.3NG037100 Pavir.3NG037700 Pavir.3NG038100 Pavir.3NG039300 Pavir.3NG039900 Pavir.3NG040400 Pavir.3NG040500 Pavir.3NG041000 Pavir.3NG041100 Pavir.3NG041800 Pavir.3NG042500 Pavir.3NG042900 Pavir.3NG043000 Pavir.3NG043200 Pavir.3NG044100 Pavir.3NG044300 Pavir.3NG045100 Pavir.3NG045200 Pavir.3NG045500 Pavir.3NG045800
Pavir.3NG046100 Pavir.3NG046200 Pavir.3NG046700 Pavir.3NG047100 Pavir.3NG047200 Pavir.3NG047900 Pavir.3NG048100 Pavir.3NG048200 Pavir.3NG048300 Pavir.3NG049900 Pavir.3NG050200 Pavir.3NG050900 Pavir.3NG051000 Pavir.3NG051100 Pavir.3NG051700 Pavir.3NG052000 Pavir.3NG052300 Pavir.3NG052700 Pavir.3NG052800 Pavir.3NG053600 Pavir.3NG054300 Pavir.3NG054400 Pavir.3NG054500 Pavir.3NG054800 Pavir.3NG055000
Pavir.3NG055600 Pavir.3NG055700 Pavir.3NG057500 Pavir.3NG059000 Pavir.3NG059100 Pavir.3NG059200 Pavir.3NG059300 Pavir.3NG059400 Pavir.3NG060000 Pavir.3NG060300 Pavir.3NG060800 Pavir.3NG061400 Pavir.3NG063500 Pavir.3NG064200 Pavir.3NG065000 Pavir.3NG065200 Pavir.3NG067200 Pavir.3NG068300 Pavir.3NG068400 Pavir.3NG070100 Pavir.3NG070600 Pavir.3NG070800 Pavir.3NG071200 Pavir.3NG071300 Pavir.3NG071400
Pavir.3NG071500 Pavir.3NG072100 Pavir.3NG072700 Pavir.3NG073300 Pavir.3NG073400 Pavir.3NG074000 Pavir.3NG074300 Pavir.3NG074500 Pavir.3NG076000 Pavir.3NG076400 Pavir.3NG076500 Pavir.3NG077200 Pavir.3NG077400 Pavir.3NG078000 Pavir.3NG079200 Pavir.3NG079500 Pavir.3NG079900 Pavir.3NG080300 Pavir.3NG081500 Pavir.3NG082100 Pavir.3NG082200 Pavir.3NG083000 Pavir.3NG084500 Pavir.3NG085300 Pavir.3NG086500
Pavir.3NG087500 Pavir.3NG087600 Pavir.3NG088800 Pavir.3NG090600 Pavir.3NG092300 Pavir.3NG092500 Pavir.3NG093800 Pavir.3NG093900 Pavir.3NG096600 Pavir.3NG097700 Pavir.3NG098300 Pavir.3NG099200 Pavir.3NG100400 Pavir.3NG100500 Pavir.3NG101300 Pavir.3NG101800 Pavir.3NG102400 Pavir.3NG102700 Pavir.3NG103200 Pavir.3NG105000 Pavir.3NG105600 Pavir.3NG106100 Pavir.3NG106300 Pavir.3NG108100 Pavir.3NG108200
Pavir.3NG108400 Pavir.3NG108700 Pavir.3NG110400 Pavir.3NG111400 Pavir.3NG111600 Pavir.3NG112300 Pavir.3NG112400 Pavir.3NG112600 Pavir.3NG112900 Pavir.3NG113500 Pavir.3NG114400 Pavir.3NG115500 Pavir.3NG115600 Pavir.3NG116300 Pavir.3NG116800 Pavir.3NG116900 Pavir.3NG117000 Pavir.3NG117600 Pavir.3NG118500 Pavir.3NG119200 Pavir.3NG119900 Pavir.3NG121200 Pavir.3NG121300 Pavir.3NG122200 Pavir.3NG123800
Pavir.3NG124000 Pavir.3NG124300 Pavir.3NG124500 Pavir.3NG124600 Pavir.3NG125300 Pavir.3NG125600 Pavir.3NG126800 Pavir.3NG126900 Pavir.3NG127200 Pavir.3NG127300 Pavir.3NG128500 Pavir.3NG129700 Pavir.3NG130300 Pavir.3NG130700 Pavir.3NG131100 Pavir.3NG131600 Pavir.3NG131800 Pavir.3NG133500 Pavir.3NG133600 Pavir.3NG134500 Pavir.3NG135000 Pavir.3NG135200 Pavir.3NG135300 Pavir.3NG138200 Pavir.3NG138900
Pavir.3NG139200 Pavir.3NG140400 Pavir.3NG141500 Pavir.3NG141600 Pavir.3NG141700 Pavir.3NG142000 Pavir.3NG142700 Pavir.3NG144100 Pavir.3NG145000 Pavir.3NG145300 Pavir.3NG145600 Pavir.3NG145900 Pavir.3NG146100 Pavir.3NG147700 Pavir.3NG147900 Pavir.3NG148600 Pavir.3NG150300 Pavir.3NG150600 Pavir.3NG152600 Pavir.3NG152700 Pavir.3NG153300 Pavir.3NG153900 Pavir.3NG154000 Pavir.3NG154900 Pavir.3NG155300
Pavir.3NG155800 Pavir.3NG157800 Pavir.3NG160900 Pavir.3NG162300 Pavir.3NG162700 Pavir.3NG162800 Pavir.3NG163400 Pavir.3NG163700 Pavir.3NG164400 Pavir.3NG167100 Pavir.3NG167400 Pavir.3NG168600 Pavir.3NG169000 Pavir.3NG169200 Pavir.3NG169900 Pavir.3NG171700 Pavir.3NG173000 Pavir.3NG173200 Pavir.3NG174100 Pavir.3NG174800 Pavir.3NG174900 Pavir.3NG175700 Pavir.3NG176100 Pavir.3NG176800 Pavir.3NG177500
Pavir.3NG178900 Pavir.3NG179000 Pavir.3NG179100 Pavir.3NG179300 Pavir.3NG180700 Pavir.3NG181300 Pavir.3NG182200 Pavir.3NG183800 Pavir.3NG185400 Pavir.3NG185500 Pavir.3NG186100 Pavir.3NG186300 Pavir.3NG187000 Pavir.3NG187100 Pavir.3NG187400 Pavir.3NG187900 Pavir.3NG188600 Pavir.3NG188900 Pavir.3NG189900 Pavir.3NG190300 Pavir.3NG190500 Pavir.3NG190700 Pavir.3NG191900 Pavir.3NG193400 Pavir.3NG194100
Pavir.3NG195000 Pavir.3NG195600 Pavir.3NG198000 Pavir.3NG198700 Pavir.3NG200900 Pavir.3NG201400 Pavir.3NG202600 Pavir.3NG202700 Pavir.3NG202800 Pavir.3NG203500 Pavir.3NG203600 Pavir.3NG203800 Pavir.3NG204700 Pavir.3NG205600 Pavir.3NG206000 Pavir.3NG206500 Pavir.3NG206600 Pavir.3NG207200 Pavir.3NG207500 Pavir.3NG208300 Pavir.3NG208400 Pavir.3NG208900 Pavir.3NG209100 Pavir.3NG209700 Pavir.3NG211700
Pavir.3NG212200 Pavir.3NG212300 Pavir.3NG212400 Pavir.3NG213100 Pavir.3NG213700 Pavir.3NG214000 Pavir.3NG214900 Pavir.3NG215400 Pavir.3NG215600 Pavir.3NG215900 Pavir.3NG216100 Pavir.3NG216200 Pavir.3NG216600 Pavir.3NG217000 Pavir.3NG217200 Pavir.3NG219400 Pavir.3NG219500 Pavir.3NG219600 Pavir.3NG221000 Pavir.3NG222000 Pavir.3NG222200 Pavir.3NG222800 Pavir.3NG222900 Pavir.3NG223900 Pavir.3NG224700
Pavir.3NG224800 Pavir.3NG224900 Pavir.3NG225300 Pavir.3NG225500 Pavir.3NG225800 Pavir.3NG225900 Pavir.3NG226000 Pavir.3NG226500 Pavir.3NG226600 Pavir.3NG226800 Pavir.3NG228200 Pavir.3NG228300 Pavir.3NG228400 Pavir.3NG228700 Pavir.3NG229700 Pavir.3NG231200 Pavir.3NG232100 Pavir.3NG233100 Pavir.3NG233300 Pavir.3NG234100 Pavir.3NG234700 Pavir.3NG235400 Pavir.3NG235600 Pavir.3NG235800 Pavir.3NG235900
Pavir.3NG237200 Pavir.3NG238300 Pavir.3NG238900 Pavir.3NG239200 Pavir.3NG239600 Pavir.3NG240300 Pavir.3NG240700 Pavir.3NG241200 Pavir.3NG241500 Pavir.3NG241800 Pavir.3NG242000 Pavir.3NG242300 Pavir.3NG244100 Pavir.3NG244400 Pavir.3NG244500 Pavir.3NG245400 Pavir.3NG246000 Pavir.3NG246300 Pavir.3NG246400 Pavir.3NG247200 Pavir.3NG247800 Pavir.3NG248100 Pavir.3NG248400 Pavir.3NG248600 Pavir.3NG249500
Pavir.3NG250700 Pavir.3NG251600 Pavir.3NG252700 Pavir.3NG253500 Pavir.3NG253800 Pavir.3NG254700 Pavir.3NG255100 Pavir.3NG255700 Pavir.3NG256900 Pavir.3NG257900 Pavir.3NG258000 Pavir.3NG258700 Pavir.3NG258800 Pavir.3NG259400 Pavir.3NG259700 Pavir.3NG260100 Pavir.3NG260400 Pavir.3NG260900 Pavir.3NG261800 Pavir.3NG262000 Pavir.3NG263000 Pavir.3NG263300 Pavir.3NG263500 Pavir.3NG263700 Pavir.3NG263800
Pavir.3NG263900 Pavir.3NG264000 Pavir.3NG264600 Pavir.3NG265000 Pavir.3NG266000 Pavir.3NG266100 Pavir.3NG266200 Pavir.3NG267500 Pavir.3NG269100 Pavir.3NG269600 Pavir.3NG270200 Pavir.3NG270500 Pavir.3NG270800 Pavir.3NG271100 Pavir.3NG271200 Pavir.3NG271600 Pavir.3NG272500 Pavir.3NG272700 Pavir.3NG272800 Pavir.3NG273000 Pavir.3NG273200 Pavir.3NG273900 Pavir.3NG275100 Pavir.3NG276100 Pavir.3NG276500
Pavir.3NG276700 Pavir.3NG277000 Pavir.3NG277100 Pavir.3NG277600 Pavir.3NG278000 Pavir.3NG278800 Pavir.3NG278900 Pavir.3NG279800 Pavir.3NG280200 Pavir.3NG280700 Pavir.3NG280900 Pavir.3NG281200 Pavir.3NG282300 Pavir.3NG282700 Pavir.3NG282800 Pavir.3NG282900 Pavir.3NG283100 Pavir.3NG283500 Pavir.3NG284300 Pavir.3NG284500 Pavir.3NG285600 Pavir.3NG286200 Pavir.3NG286600 Pavir.3NG286700 Pavir.3NG287600
Pavir.3NG287700 Pavir.3NG288300 Pavir.3NG288600 Pavir.3NG288700 Pavir.3NG289100 Pavir.3NG289200 Pavir.3NG289400 Pavir.3NG290200 Pavir.3NG291700 Pavir.3NG292300 Pavir.3NG293200 Pavir.3NG293400 Pavir.3NG293600 Pavir.3NG293800 Pavir.3NG293900 Pavir.3NG294400 Pavir.3NG296000 Pavir.3NG297200 Pavir.3NG298500 Pavir.3NG299400 Pavir.3NG299500 Pavir.3NG300300 Pavir.3NG300600 Pavir.3NG301600 Pavir.3NG302800
Pavir.3NG303200 Pavir.3NG303400 Pavir.3NG304100 Pavir.3NG304700 Pavir.3NG305300 Pavir.3NG305700 Pavir.3NG305800 Pavir.3NG305900 Pavir.3NG306000 Pavir.3NG306200 Pavir.3NG307600 Pavir.3NG308600 Pavir.3NG309400 Pavir.3NG309600 Pavir.3NG309900 Pavir.3NG310200 Pavir.3NG310400 Pavir.3NG310500 Pavir.3NG311800 Pavir.3NG312400 Pavir.3NG312800 Pavir.3NG313300 Pavir.3NG313600 Pavir.3NG314300 Pavir.3NG314400
Pavir.3NG314500 Pavir.3NG316000 Pavir.3NG316400 Pavir.3NG316700 Pavir.3NG317000 Pavir.3NG317500 Pavir.3NG318200 Pavir.3NG318500 Pavir.3NG318800 Pavir.3NG319100 Pavir.3NG319300 Pavir.3NG321100 Pavir.3NG321200 Pavir.3NG321300 Pavir.3NG321700 Pavir.3NG322100 Pavir.3NG325400 Pavir.3NG325700 Pavir.3NG325800 Pavir.3NG326700 Pavir.3NG328800 Pavir.4KG000900 Pavir.4KG001100 Pavir.4KG001900 Pavir.4KG002200
Pavir.4KG002300 Pavir.4KG002800 Pavir.4KG002900 Pavir.4KG003000 Pavir.4KG004200 Pavir.4KG005500 Pavir.4KG005700 Pavir.4KG007300 Pavir.4KG008100 Pavir.4KG009100 Pavir.4KG010100 Pavir.4KG010400 Pavir.4KG011100 Pavir.4KG011200 Pavir.4KG011700 Pavir.4KG011900 Pavir.4KG012000 Pavir.4KG012400 Pavir.4KG013000 Pavir.4KG013100 Pavir.4KG013600 Pavir.4KG014600 Pavir.4KG016100 Pavir.4KG016600 Pavir.4KG017000
Pavir.4KG019000 Pavir.4KG019500 Pavir.4KG019700 Pavir.4KG020100 Pavir.4KG020200 Pavir.4KG020700 Pavir.4KG020800 Pavir.4KG021000 Pavir.4KG022400 Pavir.4KG022500 Pavir.4KG022600 Pavir.4KG022800 Pavir.4KG023600 Pavir.4KG024800 Pavir.4KG025000 Pavir.4KG025100 Pavir.4KG025500 Pavir.4KG025900 Pavir.4KG026800 Pavir.4KG027700 Pavir.4KG027800 Pavir.4KG030200 Pavir.4KG030500 Pavir.4KG031200 Pavir.4KG031400
Pavir.4KG031700 Pavir.4KG032600 Pavir.4KG033700 Pavir.4KG034100 Pavir.4KG034200 Pavir.4KG034900 Pavir.4KG036900 Pavir.4KG037000 Pavir.4KG037800 Pavir.4KG038700 Pavir.4KG039500 Pavir.4KG040600 Pavir.4KG040700 Pavir.4KG040900 Pavir.4KG041300 Pavir.4KG041800 Pavir.4KG041900 Pavir.4KG043100 Pavir.4KG044000 Pavir.4KG044200 Pavir.4KG044400 Pavir.4KG044800 Pavir.4KG045300 Pavir.4KG045400 Pavir.4KG046200
Pavir.4KG046300 Pavir.4KG046600 Pavir.4KG047000 Pavir.4KG047600 Pavir.4KG047900 Pavir.4KG049200 Pavir.4KG050400 Pavir.4KG051300 Pavir.4KG051800 Pavir.4KG052000 Pavir.4KG053200 Pavir.4KG053400 Pavir.4KG053900 Pavir.4KG054200 Pavir.4KG054500 Pavir.4KG054700 Pavir.4KG055600 Pavir.4KG056800 Pavir.4KG057000 Pavir.4KG057400 Pavir.4KG061100 Pavir.4KG062100 Pavir.4KG063100 Pavir.4KG063700 Pavir.4KG063800
Pavir.4KG064000 Pavir.4KG064800 Pavir.4KG064900 Pavir.4KG065900 Pavir.4KG066400 Pavir.4KG067200 Pavir.4KG067600 Pavir.4KG067800 Pavir.4KG067900 Pavir.4KG068700 Pavir.4KG068900 Pavir.4KG070600 Pavir.4KG070900 Pavir.4KG071200 Pavir.4KG071300 Pavir.4KG071700 Pavir.4KG071800 Pavir.4KG071900 Pavir.4KG072000 Pavir.4KG072100 Pavir.4KG074400 Pavir.4KG076900 Pavir.4KG077100 Pavir.4KG077500 Pavir.4KG077600
Pavir.4KG077700 Pavir.4KG077900 Pavir.4KG078300 Pavir.4KG078600 Pavir.4KG079200 Pavir.4KG079300 Pavir.4KG079500 Pavir.4KG080100 Pavir.4KG080300 Pavir.4KG080900 Pavir.4KG081400 Pavir.4KG081500 Pavir.4KG082200 Pavir.4KG083200 Pavir.4KG083300 Pavir.4KG083400 Pavir.4KG083800 Pavir.4KG084300 Pavir.4KG084400 Pavir.4KG084500 Pavir.4KG084600 Pavir.4KG084900 Pavir.4KG085100 Pavir.4KG085200 Pavir.4KG085800
Pavir.4KG085900 Pavir.4KG086400 Pavir.4KG087000 Pavir.4KG087100 Pavir.4KG087600 Pavir.4KG089300 Pavir.4KG090000 Pavir.4KG090200 Pavir.4KG091200 Pavir.4KG091300 Pavir.4KG092100 Pavir.4KG092200 Pavir.4KG092300 Pavir.4KG092700 Pavir.4KG092900 Pavir.4KG093200 Pavir.4KG093300 Pavir.4KG093400 Pavir.4KG093600 Pavir.4KG093900 Pavir.4KG094300 Pavir.4KG094700 Pavir.4KG094800 Pavir.4KG095100 Pavir.4KG096500
Pavir.4KG097000 Pavir.4KG097100 Pavir.4KG097200 Pavir.4KG097500 Pavir.4KG097600 Pavir.4KG097700 Pavir.4KG098400 Pavir.4KG098500 Pavir.4KG098600 Pavir.4KG099000 Pavir.4KG099500 Pavir.4KG100400 Pavir.4KG100800 Pavir.4KG101000 Pavir.4KG101200 Pavir.4KG102100 Pavir.4KG102200 Pavir.4KG103100 Pavir.4KG104900 Pavir.4KG105600 Pavir.4KG107200 Pavir.4KG107400 Pavir.4KG108300 Pavir.4KG109900 Pavir.4KG110900
Pavir.4KG112200 Pavir.4KG113000 Pavir.4KG113600 Pavir.4KG116000 Pavir.4KG117600 Pavir.4KG118200 Pavir.4KG118800 Pavir.4KG119000 Pavir.4KG119200 Pavir.4KG120700 Pavir.4KG120800 Pavir.4KG122200 Pavir.4KG122300 Pavir.4KG123400 Pavir.4KG124500 Pavir.4KG124800 Pavir.4KG125300 Pavir.4KG125800 Pavir.4KG128800 Pavir.4KG129800 Pavir.4KG130200 Pavir.4KG133700 Pavir.4KG133800 Pavir.4KG134100 Pavir.4KG134800
Pavir.4KG135400 Pavir.4KG136100 Pavir.4KG136600 Pavir.4KG137100 Pavir.4KG138100 Pavir.4KG138200 Pavir.4KG138900 Pavir.4KG139000 Pavir.4KG139700 Pavir.4KG139900 Pavir.4KG140000 Pavir.4KG140600 Pavir.4KG141400 Pavir.4KG143200 Pavir.4KG144100 Pavir.4KG144300 Pavir.4KG145200 Pavir.4KG145600 Pavir.4KG146700 Pavir.4KG147400 Pavir.4KG147500 Pavir.4KG148400 Pavir.4KG150300 Pavir.4KG150700 Pavir.4KG150900
Pavir.4KG151900 Pavir.4KG152400 Pavir.4KG152600 Pavir.4KG152800 Pavir.4KG154100 Pavir.4KG154800 Pavir.4KG156000 Pavir.4KG156800 Pavir.4KG157200 Pavir.4KG158900 Pavir.4KG159100 Pavir.4KG159800 Pavir.4KG161100 Pavir.4KG161600 Pavir.4KG162500 Pavir.4KG164500 Pavir.4KG165100 Pavir.4KG165200 Pavir.4KG165800 Pavir.4KG166900 Pavir.4KG167800 Pavir.4KG167900 Pavir.4KG168300 Pavir.4KG168800 Pavir.4KG171300
Pavir.4KG171400 Pavir.4KG171600 Pavir.4KG172000 Pavir.4KG172100 Pavir.4KG172200 Pavir.4KG173000 Pavir.4KG174600 Pavir.4KG175400 Pavir.4KG175500 Pavir.4KG175700 Pavir.4KG175800 Pavir.4KG177000 Pavir.4KG177300 Pavir.4KG177600 Pavir.4KG177700 Pavir.4KG178000 Pavir.4KG178100 Pavir.4KG178200 Pavir.4KG179000 Pavir.4KG179200 Pavir.4KG179300 Pavir.4KG179800 Pavir.4KG180500 Pavir.4KG181000 Pavir.4KG181300
Pavir.4KG181500 Pavir.4KG182100 Pavir.4KG182200 Pavir.4KG182300 Pavir.4KG184100 Pavir.4KG184200 Pavir.4KG184800 Pavir.4KG184900 Pavir.4KG185800 Pavir.4KG186800 Pavir.4KG187200 Pavir.4KG188800 Pavir.4KG188900 Pavir.4KG189600 Pavir.4KG190200 Pavir.4KG191400 Pavir.4KG192400 Pavir.4KG192600 Pavir.4KG192700 Pavir.4KG193200 Pavir.4KG193600 Pavir.4KG194500 Pavir.4KG194700 Pavir.4KG194900 Pavir.4KG195400
Pavir.4KG195500 Pavir.4KG195600 Pavir.4KG195900 Pavir.4KG196000 Pavir.4KG196700 Pavir.4KG196900 Pavir.4KG197000 Pavir.4KG198300 Pavir.4KG198400 Pavir.4KG198600 Pavir.4KG199400 Pavir.4KG199500 Pavir.4KG201700 Pavir.4KG202700 Pavir.4KG203300 Pavir.4KG203500 Pavir.4KG203700 Pavir.4KG204300 Pavir.4KG204700 Pavir.4KG205600 Pavir.4KG205900 Pavir.4KG206200 Pavir.4KG206600 Pavir.4KG206800 Pavir.4KG207600
Pavir.4KG208300 Pavir.4KG208700 Pavir.4KG208900 Pavir.4KG210300 Pavir.4KG212500 Pavir.4KG213200 Pavir.4KG213700 Pavir.4KG213800 Pavir.4KG214100 Pavir.4KG214300 Pavir.4KG214600 Pavir.4KG214800 Pavir.4KG215100 Pavir.4KG215900 Pavir.4KG216500 Pavir.4KG217100 Pavir.4KG217200 Pavir.4KG218000 Pavir.4KG218100 Pavir.4KG218200 Pavir.4KG218300 Pavir.4KG218800 Pavir.4KG220100 Pavir.4KG220700 Pavir.4KG221300
Pavir.4KG221400 Pavir.4KG222200 Pavir.4KG222600 Pavir.4KG222700 Pavir.4KG222900 Pavir.4KG223700 Pavir.4KG224000 Pavir.4KG224200 Pavir.4KG224700 Pavir.4KG224800 Pavir.4KG225100 Pavir.4KG225500 Pavir.4KG225700 Pavir.4KG226200 Pavir.4KG226300 Pavir.4KG227400 Pavir.4KG228500 Pavir.4KG228600 Pavir.4KG231500 Pavir.4KG231800 Pavir.4KG232100 Pavir.4KG232800 Pavir.4KG234200 Pavir.4KG234600 Pavir.4KG235000
Pavir.4KG235100 Pavir.4KG236000 Pavir.4KG238000 Pavir.4KG238100 Pavir.4KG239300 Pavir.4KG239500 Pavir.4KG239600 Pavir.4KG240900 Pavir.4KG241100 Pavir.4KG241900 Pavir.4KG242700 Pavir.4KG243100 Pavir.4KG245000 Pavir.4KG245300 Pavir.4KG245900 Pavir.4KG247200 Pavir.4KG247500 Pavir.4KG247900 Pavir.4KG248100 Pavir.4KG248200 Pavir.4KG248300 Pavir.4KG249000 Pavir.4KG250300 Pavir.4KG252000 Pavir.4KG253000
Pavir.4KG253100 Pavir.4KG253200 Pavir.4KG253300 Pavir.4KG253500 Pavir.4KG254000 Pavir.4KG254300 Pavir.4KG254800 Pavir.4KG254900 Pavir.4KG255000 Pavir.4KG256300 Pavir.4KG257900 Pavir.4KG258300 Pavir.4KG259200 Pavir.4KG260100 Pavir.4KG260500 Pavir.4KG260800 Pavir.4KG261000 Pavir.4KG261200 Pavir.4KG262900 Pavir.4KG263000 Pavir.4KG263100 Pavir.4KG263300 Pavir.4KG263600 Pavir.4KG264200 Pavir.4KG265200
Pavir.4KG265400 Pavir.4KG266100 Pavir.4KG267700 Pavir.4KG267800 Pavir.4KG268100 Pavir.4KG269200 Pavir.4KG270000 Pavir.4KG271000 Pavir.4KG271800 Pavir.4KG272000 Pavir.4KG273300 Pavir.4KG273400 Pavir.4KG274200 Pavir.4KG274600 Pavir.4KG275300 Pavir.4KG276300 Pavir.4KG277200 Pavir.4KG277600 Pavir.4KG277900 Pavir.4KG278000 Pavir.4KG278100 Pavir.4KG279000 Pavir.4KG279200 Pavir.4KG279600 Pavir.4KG280000
Pavir.4KG280400 Pavir.4KG281100 Pavir.4KG281700 Pavir.4KG281900 Pavir.4KG282100 Pavir.4KG282400 Pavir.4KG283900 Pavir.4KG285100 Pavir.4KG285300 Pavir.4KG285800 Pavir.4KG286500 Pavir.4KG286700 Pavir.4KG287700 Pavir.4KG291000 Pavir.4KG293000 Pavir.4KG293200 Pavir.4KG294700 Pavir.4KG294800 Pavir.4KG298100 Pavir.4KG298200 Pavir.4KG299300 Pavir.4KG299700 Pavir.4KG300000 Pavir.4KG300200 Pavir.4KG300300
Pavir.4KG301100 Pavir.4KG301800 Pavir.4KG302700 Pavir.4KG304800 Pavir.4KG304900 Pavir.4KG305000 Pavir.4KG305200 Pavir.4KG305400 Pavir.4KG305600 Pavir.4KG306500 Pavir.4KG307000 Pavir.4KG307300 Pavir.4KG308300 Pavir.4KG309400 Pavir.4KG309500 Pavir.4KG309600 Pavir.4KG309700 Pavir.4KG310200 Pavir.4KG311000 Pavir.4KG311200 Pavir.4KG311600 Pavir.4KG311700 Pavir.4KG312000 Pavir.4KG313100 Pavir.4KG314300
Pavir.4KG314400 Pavir.4KG314500 Pavir.4KG315000 Pavir.4KG316400 Pavir.4KG317100 Pavir.4KG317500 Pavir.4KG317600 Pavir.4KG318400 Pavir.4KG318600 Pavir.4KG319000 Pavir.4KG319300 Pavir.4KG320000 Pavir.4KG320600 Pavir.4KG321400 Pavir.4KG323900 Pavir.4KG325000 Pavir.4KG325800 Pavir.4KG325900 Pavir.4KG326300 Pavir.4KG327300 Pavir.4KG329400 Pavir.4KG329500 Pavir.4KG329700 Pavir.4KG330000 Pavir.4KG330300

Regulon: Pavir.2NG467400 targets
